One subsystem of EMBL GEMs Micromonospora peucetia DSM 43363, a genome-scale metabolic model of Micromonospora peucetia DSM 43363: 94 reactions and 21 genes.
The model file names no subsystems; reactions are grouped by the subsystem or pathway that their identifiers have in BiGG, VMH, KEGG or MetaCyc, so a group may be only a fragment of its pathway.

- 2-Acyl-sn-glycero-3-phosphoethanolamine (n-C12:0) + ATP + Dodecanoate (n-C12:0) => AMP + Phosphatidylethanolamine (didodecanoyl, n-C12:0) + Diphosphate in the cytosol. 2-acyl-glycerophospho-ethanolamine acyltransferase (n-C12:0), encoded by WP_091620432.1 or WP_091629591.1.
- 2-Acyl-sn-glycero-3-phosphoethanolamine (n-C14:0) + ATP + Tetradecanoate (n-C14:0) => AMP + Phosphatidylethanolamine (ditetradecanoyl, n-C14:0) + Diphosphate in the cytosol. 2-acyl-glycerophospho-ethanolamine acyltransferase (n-C14:0), encoded by WP_091620432.1 or WP_091629591.1.
- 2-Acyl-sn-glycero-3-phosphoethanolamine (n-C14:1) + ATP + Tetradecenoate (n-C14:1) => AMP + Phosphatidylethanolamine (ditetradec-7-enoyl, n-C14:1) + Diphosphate in the cytosol. 2-acyl-glycerophospho-ethanolamine acyltransferase (n-C14:1), encoded by WP_091620432.1 or WP_091629591.1.
- 2-Acyl-sn-glycero-3-phosphoglycerol (n-C12:0) + ATP + Dodecanoate (n-C12:0) => AMP + Phosphatidylglycerol (didodecanoyl, n-C12:0) + Diphosphate in the cytosol. 2-acyl-glycerophospho-glycerol acyltransferase (n-C12:0), encoded by WP_091620432.1 or WP_091629591.1.
- 2-Acyl-sn-glycero-3-phosphoglycerol (n-C14:0) + ATP + Tetradecanoate (n-C14:0) => AMP + Phosphatidylglycerol (ditetradecanoyl, n-C14:0) + Diphosphate in the cytosol. 2-acyl-glycerophospho-glycerol acyltransferase (n-C14:0), encoded by WP_091620432.1 or WP_091629591.1.
- 2-Acyl-sn-glycero-3-phosphoglycerol (n-C14:1) + ATP + Tetradecenoate (n-C14:1) => AMP + Phosphatidylglycerol (ditetradec-7-enoyl, n-C14:1) + Diphosphate in the cytosol. 2-acyl-glycerophospho-glycerol acyltransferase (n-C14:1), encoded by WP_091620432.1 or WP_091629591.1.
- 2-Acyl-sn-glycero-3-phosphoglycerol (n-C18:1) + ATP + Octadecenoate (n-C18:1) => AMP + Phosphatidylglycerol (dioctadec-11-enoyl, n-C18:1) + Diphosphate in the cytosol. 2-acyl-glycerophospho-glycerol acyltransferase (n-C18:1), encoded by WP_091620432.1 or WP_091629591.1.
- Dodecanoyl-ACP (n-C12:0ACP) + H+ + Phosphate => Acyl carrier protein + Dodecanoly-phosphate (n-C12:0) in the cytosol. Acyl-(acyl carrier protein):phosphate acyltransferase (C12:0), encoded by WP_091621053.1 or (WP_091621053.1 and WP_091630395.1).
- Dodecanoly-phosphate (n-C12:0) + Glycerol 3-phosphate => 1-dodecanoyl-sn-glycerol 3-phosphate + H+ + Phosphate in the cytosol. Acyl-phosphate:glycerol-3-phosphate acyltransferase (C12:0), no gene assigned.
- 1-dodecanoyl-sn-glycerol 3-phosphate + Dodecanoyl-ACP (n-C12:0ACP) => Acyl carrier protein + 1,2-didodecanoyl-sn-glycerol 3-phosphate in the cytosol. 1-tetradecanoyl-sn-glycerol 3-phosphate O-acyltransferase (n-C12:0) (EC 2.3.1.51), encoded by WP_091630924.1.
- CTP + H+ + 1,2-didodecanoyl-sn-glycerol 3-phosphate => CDP-1,2-didodecanoylglycerol + Diphosphate in the cytosol. CDP-diacylglycerol synthetase (n-C12:0) (EC 2.7.7.41), encoded by WP_091620720.1.
- CDP-1,2-didodecanoylglycerol + H2O => CMP + 2 H+ + 1,2-didodecanoyl-sn-glycerol 3-phosphate in the cytosol. CDP-Diacylglycerol pyrophostatase (n-C12:0) (EC 3.6.1.26), no gene assigned.
- H+ + Myristoyl-ACP (n-C14:0ACP) + Phosphate => Acyl carrier protein + Tetradecanoyl-phosphate (n-C14:0) in the cytosol. Acyl-(acyl carrier protein):phosphate acyltransferase (C14:0), encoded by WP_091621053.1 or (WP_091621053.1 and WP_091630395.1).
- Glycerol 3-phosphate + Tetradecanoyl-phosphate (n-C14:0) => 1-tetradecanoyl-sn-glycerol 3-phosphate + H+ + Phosphate in the cytosol. Acyl-phosphate:glycerol-3-phosphate acyltransferase (C14:0), no gene assigned.
- 1-tetradecanoyl-sn-glycerol 3-phosphate + Myristoyl-ACP (n-C14:0ACP) => Acyl carrier protein + 1,2-ditetradecanoyl-sn-glycerol 3-phosphate in the cytosol. 1-tetradecanoyl-sn-glycerol 3-phosphate O-acyltransferase (n-C14:0) (EC 2.3.1.51), encoded by WP_091630924.1.
- CTP + H+ + 1,2-ditetradecanoyl-sn-glycerol 3-phosphate => CDP-1,2-ditetradecanoylglycerol + Diphosphate in the cytosol. CDP-diacylglycerol synthetase (n-C14:0) (EC 2.7.7.41), encoded by WP_091620720.1.
- CDP-1,2-ditetradecanoylglycerol + H2O => CMP + 2 H+ + 1,2-ditetradecanoyl-sn-glycerol 3-phosphate in the cytosol. CDP-Diacylglycerol pyrophostatase (n-C14:0) (EC 3.6.1.26), no gene assigned.
- H+ + Phosphate + Cis-tetradec-7-enoyl-[acyl-carrier protein] (n-C14:1) => Acyl carrier protein + Tetradecanoyl-phosphate (n-C14:1) in the cytosol. Acyl-(acyl carrier protein):phosphate acyltransferase (C14:1), encoded by WP_091621053.1 or (WP_091621053.1 and WP_091630395.1).
- Glycerol 3-phosphate + Tetradecanoyl-phosphate (n-C14:1) => 1-tetradec-7-enoyl-sn-glycerol 3-phosphate + H+ + Phosphate in the cytosol. Acyl-phosphate:glycerol-3-phosphate acyltransferase (C14:1), no gene assigned.
- 1-tetradec-7-enoyl-sn-glycerol 3-phosphate + Cis-tetradec-7-enoyl-[acyl-carrier protein] (n-C14:1) => Acyl carrier protein + 1,2-ditetradec-7-enoyl-sn-glycerol 3-phosphate in the cytosol. 1-tetradec-7-enoyl-sn-glycerol 3-phosphate O-acyltransferase (n-C14:1) (EC 2.3.1.51), encoded by WP_091630924.1.
- H+ + Palmitoyl-ACP (n-C16:0ACP) + Phosphate => Acyl carrier protein + Hexadecanoyl-phosphate (n-C16:0) in the cytosol. Acyl-(acyl carrier protein):phosphate acyltransferase (C16:0), encoded by WP_091621053.1 or (WP_091621053.1 and WP_091630395.1).
- Glycerol 3-phosphate + Hexadecanoyl-phosphate (n-C16:0) => 1-hexadecanoyl-sn-glycerol 3-phosphate + H+ + Phosphate in the cytosol. Acyl-phosphate:glycerol-3-phosphate acyltransferase (C16:0), no gene assigned.
- 1-hexadecanoyl-sn-glycerol 3-phosphate + Palmitoyl-ACP (n-C16:0ACP) => Acyl carrier protein + 1,2-dihexadecanoyl-sn-glycerol 3-phosphate in the cytosol. 1-hexadecanoyl-sn-glycerol 3-phosphate O-acyltransferase (n-C16:0) (EC 2.3.1.51), encoded by WP_091628878.1 or WP_091630924.1 or WP_091634992.1.
- CTP + H+ + 1,2-dihexadecanoyl-sn-glycerol 3-phosphate => CDP-1,2-dihexadecanoylglycerol + Diphosphate in the cytosol. CDP-diacylglycerol synthetase (n-C16:0) (EC 2.7.7.41), encoded by WP_091620720.1 or WP_091620906.1.
- CDP-1,2-dihexadecanoylglycerol + Glycerol 3-phosphate => CMP + H+ + Phosphatidylglycerophosphate (dihexadecanoyl, n-C16:0) in the cytosol. Phosphatidylglycerol synthase (n-C16:0) (EC 2.7.8.5), encoded by WP_091620636.1 or WP_091630878.1.
- CDP-1,2-dihexadecanoylglycerol + L-Serine => CMP + H+ + Phosphatidylserine (dihexadecanoyl, n-C16:0) in the cytosol. Phosphatidylserine syntase (n-C16:0) (EC 2.7.8.8), encoded by WP_091627926.1.
- H+ + Phosphatidylserine (dihexadecanoyl, n-C16:0) => CO2 + Phosphatidylethanolamine (dihexadecanoyl, n-C16:0) in the cytosol. Phosphatidylserine decarboxylase (n-C16:0) (EC 4.1.1.65), encoded by WP_091635058.1.
- H+ + Cis-hexadec-9-enoyl-[acyl-carrier protein] (n-C16:1) + Phosphate => Acyl carrier protein + Hexadecanoyl-phosphate (n-C16:1) in the cytosol. Acyl-(acyl carrier protein):phosphate acyltransferase (C16:1), encoded by WP_091621053.1 or (WP_091621053.1 and WP_091630395.1).
- Glycerol 3-phosphate + Hexadecanoyl-phosphate (n-C16:1) => 1-hexadec-9-enoyl-sn-glycerol 3-phosphate + H+ + Phosphate in the cytosol. Acyl-phosphate:glycerol-3-phosphate acyltransferase (C16:1), no gene assigned.
- 1-hexadec-9-enoyl-sn-glycerol 3-phosphate + Cis-hexadec-9-enoyl-[acyl-carrier protein] (n-C16:1) => Acyl carrier protein + 1,2-dihexadec-9-enoyl-sn-glycerol 3-phosphate in the cytosol. 1-hexadec-7-enoyl-sn-glycerol 3-phosphate O-acyltransferase (n-C16:1) (EC 2.3.1.51), encoded by WP_091630924.1 or WP_091634992.1.
- CTP + H+ + 1,2-dihexadec-9-enoyl-sn-glycerol 3-phosphate => CDP-1,2-dihexadec-9-enoylglycerol + Diphosphate in the cytosol. CDP-diacylglycerol synthetase (n-C16:1) (EC 2.7.7.41), encoded by WP_091620720.1.
- CDP-1,2-dihexadec-9-enoylglycerol + L-Serine => CMP + H+ + Phosphatidylserine (dihexadec-9-enoyl, n-C16:1) in the cytosol. Phosphatidylserine syntase (n-C16:1) (EC 2.7.8.8), encoded by WP_091627926.1.
- H+ + Phosphatidylserine (dihexadec-9-enoyl, n-C16:1) => CO2 + Phosphatidylethanolamine (dihexadec-9enoyl, n-C16:1) in the cytosol. Phosphatidylserine decarboxylase (n-C16:1) (EC 4.1.1.65), encoded by WP_091635058.1.
- H+ + Octadecanoyl-ACP (n-C18:0ACP) + Phosphate => Acyl carrier protein + Octadecanoyl-phosphate (n-C18:0) in the cytosol. Acyl-(acyl carrier protein):phosphate acyltransferase (C18:0), encoded by WP_091621053.1 or (WP_091621053.1 and WP_091630395.1).
- Glycerol 3-phosphate + Octadecanoyl-phosphate (n-C18:0) => 1-octadecanoyl-sn-glycerol 3-phosphate + H+ + Phosphate in the cytosol. Acyl-phosphate:glycerol-3-phosphate acyltransferase (C18:0), no gene assigned.
- 1-octadecanoyl-sn-glycerol 3-phosphate + Octadecanoyl-ACP (n-C18:0ACP) => Acyl carrier protein + 1,2-dioctadecanoyl-sn-glycerol 3-phosphate in the cytosol. 1-octadecanoyl-sn-glycerol 3-phosphate O-acyltransferase (n-C18:0) (EC 2.3.1.51), encoded by WP_091630924.1 or WP_091634992.1.
- CTP + H+ + 1,2-dioctadecanoyl-sn-glycerol 3-phosphate => CDP-1,2-dioctadecanoylglycerol + Diphosphate in the cytosol. CDP-diacylglycerol synthetase (n-C18:0) (EC 2.7.7.41), encoded by WP_091620720.1.
- CDP-1,2-dioctadecanoylglycerol + L-Serine => CMP + H+ + Phosphatidylserine (dioctadecanoyl, n-C18:0) in the cytosol. Phosphatidylserine syntase (n-C18:0) (EC 2.7.8.8), encoded by WP_091627926.1.
- H+ + Phosphatidylserine (dioctadecanoyl, n-C18:0) => CO2 + Phosphatidylethanolamine (dioctadecanoyl, n-C18:0) in the cytosol. Phosphatidylserine decarboxylase (n-C18:0) (EC 4.1.1.65), encoded by WP_091635058.1.
- H+ + Cis-octadec-11-enoyl-[acyl-carrier protein] (n-C18:1) + Phosphate => Acyl carrier protein + Octadecanoyl-phosphate (n-C18:1) in the cytosol. Acyl-(acyl carrier protein):phosphate acyltransferase (C18:1), encoded by WP_091621053.1 or (WP_091621053.1 and WP_091630395.1).
- Glycerol 3-phosphate + Octadecanoyl-phosphate (n-C18:1) => 1-octadec-11-enoyl-sn-glycerol 3-phosphate + H+ + Phosphate in the cytosol. Acyl-phosphate:glycerol-3-phosphate acyltransferase (C18:1), no gene assigned.
- 1-octadec-11-enoyl-sn-glycerol 3-phosphate + Cis-octadec-11-enoyl-[acyl-carrier protein] (n-C18:1) => Acyl carrier protein + 1,2-dioctadec-11-enoyl-sn-glycerol 3-phosphate in the cytosol. 1-octadec-7-enoyl-sn-glycerol 3-phosphate O-acyltransferase (n-C18:1) (EC 2.3.1.51), encoded by WP_091630924.1 or WP_091634992.1.
- CTP + H+ + 1,2-dioctadec-11-enoyl-sn-glycerol 3-phosphate => CDP-1,2-dioctadec-11-enoylglycerol + Diphosphate in the cytosol. CDP-diacylglycerol synthetase (n-C18:1) (EC 2.7.7.41), encoded by WP_091620720.1.
- CDP-1,2-dioctadec-11-enoylglycerol + L-Serine => CMP + H+ + Phosphatidylserine (dioctadec-11-enoyl, n-C18:1) in the cytosol. Phosphatidylserine syntase (n-C18:1) (EC 2.7.8.8), encoded by WP_091627926.1.
- H+ + Phosphatidylserine (dioctadec-11-enoyl, n-C18:1) => CO2 + Phosphatidylethanolamine (dioctadec-11-enoyl, n-C18:1) in the cytosol. Phosphatidylserine decarboxylase (n-C18:1) (EC 4.1.1.65), encoded by WP_091635058.1.
- 1,2-Diacyl-sn-glycerol (didodecanoyl, n-C12:0) + ATP => ADP + H+ + 1,2-didodecanoyl-sn-glycerol 3-phosphate in the cytosol. Diacylglycerol kinase (n-C12:0), encoded by WP_091628270.1.
- 1,2-Diacyl-sn-glycerol (ditetradecanoyl, n-C14:0) + ATP => ADP + H+ + 1,2-ditetradecanoyl-sn-glycerol 3-phosphate in the cytosol. Diacylglycerol kinase (n-C14:0), encoded by WP_091628270.1.
- 1,2-Diacyl-sn-glycerol (dihexadecanoyl, n-C16:0) + ATP => ADP + H+ + 1,2-dihexadecanoyl-sn-glycerol 3-phosphate in the cytosol. Diacylglycerol kinase (n-C16:0) (EC 2.7.1.107), encoded by WP_091628270.1.
- 1,2-Diacyl-sn-glycerol (dihexadec-9-enoyl, n-C16:1) + ATP => ADP + H+ + 1,2-dihexadec-9-enoyl-sn-glycerol 3-phosphate in the cytosol. Diacylglycerol kinase (n-C16:1), encoded by WP_091628270.1.
- 1,2-Diacyl-sn-glycerol (dioctadecanoyl, n-C18:0) + ATP => ADP + H+ + 1,2-dioctadecanoyl-sn-glycerol 3-phosphate in the cytosol. Diacylglycerol kinase (n-C18:0), encoded by WP_091628270.1.
- 2-Acyl-sn-glycero-3-phosphoethanolamine (n-C16:0) + H2O => Sn-Glycero-3-phosphoethanolamine + H+ + Hexadecanoate (n-C16:0) in the cytosol. Lysophospholipase L2 (2-acylglycerophosphoethanolamine, n-C16:0) (EC 3.1.1.5), encoded by WP_091628527.1.
- Sn-Glycero-3-phosphoethanolamine + H2O => Ethanolamine + Glycerol 3-phosphate + H+ in the cytosol. Glycerophosphodiester phosphodiesterase (Glycerophosphoethanolamine) (EC 3.1.4.46), encoded by WP_091625741.1 or WP_091630925.1.
- Glycerol 3-phosphate + Octadecanoyl-ACP (n-C18:0ACP) => 1-octadecanoyl-sn-glycerol 3-phosphate + Acyl carrier protein in the cytosol. Glycerol-3-phosphate acyltransferase (C18:0) (EC 2.3.1.15), no gene assigned.
- Glycerol 3-phosphate + NAD+ <=> Dihydroxyacetone phosphate + H+ + NADH in the cytosol. Glycerol-3-phosphate dehydrogenase (NAD) (EC 1.1.1.94), encoded by WP_091621115.1 or WP_091628834.1 or WP_091632027.1 or WP_091634952.1.
- 2-Acyl-sn-glycero-3-phosphoethanolamine (n-C16:0) + ATP + Hexadecanoate (n-C16:0) => AMP + Phosphatidylethanolamine (dihexadecanoyl, n-C16:0) + Diphosphate in the cytosol. 2-acyl-glycerophospho-ethanolamine acyltransferase (n-C16:0) (EC 2.3.1.40), encoded by WP_091620432.1 or WP_091629591.1.
- 2-Acyl-sn-glycero-3-phosphoglycerol (n-C16:0) + ATP + Hexadecanoate (n-C16:0) => AMP + Phosphatidylglycerol (dihexadecanoyl, n-C16:0) + Diphosphate in the cytosol. 2-acyl-glycerophospho-glycerol acyltransferase (n-C16:0), encoded by WP_091620432.1 or WP_091629591.1.
- 2-Acyl-sn-glycero-3-phosphoethanolamine (n-C16:1) + H2O => Sn-Glycero-3-phosphoethanolamine + H+ + Hexadecenoate (n-C16:1) in the cytosol. Lysophospholipase L2 (2-acylglycerophosphoethanolamine, n-C16:1), no gene assigned.
- 2-Acyl-sn-glycero-3-phosphoethanolamine (n-C16:1) + ATP + Hexadecenoate (n-C16:1) => AMP + Phosphatidylethanolamine (dihexadec-9enoyl, n-C16:1) + Diphosphate in the cytosol. 2-acyl-glycerophospho-ethanolamine acyltransferase (n-C16:1), encoded by WP_091620432.1 or WP_091629591.1.
- 2-Acyl-sn-glycero-3-phosphoglycerol (n-C16:1) + ATP + Hexadecenoate (n-C16:1) => AMP + Phosphatidylglycerol (dihexadec-9-enoyl, n-C16:1) + Diphosphate in the cytosol. 2-acyl-glycerophospho-glycerol acyltransferase (n-C16:1), encoded by WP_091620432.1 or WP_091629591.1.
- 2-Acyl-sn-glycero-3-phosphoethanolamine (n-C18:0) + H2O => Sn-Glycero-3-phosphoethanolamine + H+ + Octadecanoate (n-C18:0) in the cytosol. Lysophospholipase L2 (2-acylglycerophosphoethanolamine, n-C18:0) (EC 3.1.1.5), encoded by WP_091628527.1.
- 2-Acyl-sn-glycero-3-phosphoethanolamine (n-C18:0) + ATP + Octadecanoate (n-C18:0) => AMP + Phosphatidylethanolamine (dioctadecanoyl, n-C18:0) + Diphosphate in the cytosol. 2-acyl-glycerophospho-ethanolamine acyltransferase (n-C18:0) (EC 2.3.1.40), encoded by WP_091620432.1 or WP_091629591.1.
- 2-Acyl-sn-glycero-3-phosphoglycerol (n-C18:0) + ATP + Octadecanoate (n-C18:0) => AMP + Phosphatidylglycerol (dioctadecanoyl, n-C18:0) + Diphosphate in the cytosol. 2-acyl-glycerophospho-glycerol acyltransferase (n-C18:0), encoded by WP_091620432.1 or WP_091629591.1.
- H2O + 1,2-didodecanoyl-sn-glycerol 3-phosphate => 1,2-Diacyl-sn-glycerol (didodecanoyl, n-C12:0) + Phosphate in the periplasm. Phosphatidate phosphatase (periplasmic, n-C12:0), no gene assigned.
- H2O + 1,2-ditetradecanoyl-sn-glycerol 3-phosphate => 1,2-Diacyl-sn-glycerol (ditetradecanoyl, n-C14:0) + Phosphate in the periplasm. Phosphatidate phosphatase (periplasmic, n-C14:0), no gene assigned.
- H2O + 1,2-dihexadec-9-enoyl-sn-glycerol 3-phosphate => 1,2-Diacyl-sn-glycerol (dihexadec-9-enoyl, n-C16:1) + Phosphate in the periplasm. Phosphatidate phosphatase (periplasmic, n-C16:1), no gene assigned.
- H2O + 1,2-dioctadecanoyl-sn-glycerol 3-phosphate => 1,2-Diacyl-sn-glycerol (dioctadecanoyl, n-C18:0) + Phosphate in the periplasm. Phosphatidate phosphatase (periplasmic, n-C18:0), no gene assigned.
- H2O + Phosphatidylglycerophosphate (dihexadecanoyl, n-C16:0) => Phosphatidylglycerol (dihexadecanoyl, n-C16:0) + Phosphate in the periplasm. Phosphatidylglycerol phosphate phosphatase (periplasm, n-C16:0) (EC 3.1.3.27), no gene assigned.
- 2 Phosphatidylglycerol (dihexadecanoyl, n-C16:0) <=> Cardiolipin (tetrahexadecanoyl, n-C16:0) + Glycerol in the periplasm. Cardiolipin synthase (periplasmic, n-C16:0), no gene assigned.
- Cardiolipin (tetrahexadecanoyl, n-C16:0) + H2O => H+ + 1,2-dihexadecanoyl-sn-glycerol 3-phosphate + Phosphatidylglycerol (dihexadecanoyl, n-C16:0) in the periplasm. Cardiolipin hydrolase (periplasm, n-C16:0), no gene assigned.
- H2O + 1,2-dihexadecanoyl-sn-glycerol 3-phosphate => 1,2-Diacyl-sn-glycerol (dihexadecanoyl, n-C16:0) + Phosphate in the periplasm. Phosphatidate phosphatase (periplasmic, n-C16:0) (EC 3.1.3.4), no gene assigned.
- H2O + Phosphatidylglycerol (dihexadecanoyl, n-C16:0) => 2-Acyl-sn-glycero-3-phosphoglycerol (n-C16:0) + H+ + Hexadecanoate (n-C16:0) in the periplasm. Phospholipase A1 (phosphatidylglycerol, n-C16:0) (periplasm), no gene assigned.
- H2O + Phosphatidylethanolamine (didodecanoyl, n-C12:0) => 2-Acyl-sn-glycero-3-phosphoethanolamine (n-C12:0) + Dodecanoate (n-C12:0) + H+ in the periplasm. Phospholipase A1 (phosphatidylethanolamine, n-C12:0) (periplasm), no gene assigned.
- H2O + Phosphatidylethanolamine (ditetradecanoyl, n-C14:0) => 2-Acyl-sn-glycero-3-phosphoethanolamine (n-C14:0) + H+ + Tetradecanoate (n-C14:0) in the periplasm. Phospholipase A1 (phosphatidylethanolamine, n-C14:0) (periplasm), no gene assigned.
- H2O + Phosphatidylethanolamine (ditetradec-7-enoyl, n-C14:1) => 2-Acyl-sn-glycero-3-phosphoethanolamine (n-C14:1) + H+ + Tetradecenoate (n-C14:1) in the periplasm. Phospholipase A1 (phosphatidylethanolamine, n-C14:1) (periplasm), no gene assigned.
- H2O + Phosphatidylethanolamine (dihexadecanoyl, n-C16:0) => 2-Acyl-sn-glycero-3-phosphoethanolamine (n-C16:0) + H+ + Hexadecanoate (n-C16:0) in the periplasm. Phospholipase A1 (phosphatidylethanolamine, n-C16:0) (periplasm) (EC 3.1.1.32), no gene assigned.
- H2O + Phosphatidylethanolamine (dihexadec-9enoyl, n-C16:1) => 2-Acyl-sn-glycero-3-phosphoethanolamine (n-C16:1) + H+ + Hexadecenoate (n-C16:1) in the periplasm. Phospholipase A1 (phosphatidylethanolamine, n-C16:1) (periplasm), no gene assigned.
- H2O + Phosphatidylethanolamine (dioctadecanoyl, n-C18:0) => 2-Acyl-sn-glycero-3-phosphoethanolamine (n-C18:0) + H+ + Octadecanoate (n-C18:0) in the periplasm. Phospholipase A1 (phosphatidylethanolamine, n-C18:0) (periplasm) (EC 3.1.1.32), no gene assigned.
- H2O + Phosphatidylglycerol (didodecanoyl, n-C12:0) => 2-Acyl-sn-glycero-3-phosphoglycerol (n-C12:0) + Dodecanoate (n-C12:0) + H+ in the periplasm. Phospholipase A1 (phosphatidylglycerol, n-C12:0) (periplasm), no gene assigned.
- H2O + Phosphatidylglycerol (ditetradecanoyl, n-C14:0) => 2-Acyl-sn-glycero-3-phosphoglycerol (n-C14:0) + H+ + Tetradecanoate (n-C14:0) in the periplasm. Phospholipase A1 (phosphatidylglycerol, n-C14:0) (periplasm), no gene assigned.
- H2O + Phosphatidylglycerol (ditetradec-7-enoyl, n-C14:1) => 2-Acyl-sn-glycero-3-phosphoglycerol (n-C14:1) + H+ + Tetradecenoate (n-C14:1) in the periplasm. Phospholipase A1 (phosphatidylglycerol, n-C14:1) (periplasm), no gene assigned.
- H2O + Phosphatidylglycerol (dihexadec-9-enoyl, n-C16:1) => 2-Acyl-sn-glycero-3-phosphoglycerol (n-C16:1) + H+ + Hexadecenoate (n-C16:1) in the periplasm. Phospholipase A1 (phosphatidylglycerol, n-C16:1) (periplasm), no gene assigned.
- H2O + Phosphatidylglycerol (dioctadecanoyl, n-C18:0) => 2-Acyl-sn-glycero-3-phosphoglycerol (n-C18:0) + H+ + Octadecanoate (n-C18:0) in the periplasm. Phospholipase A1 (phosphatidylglycerol, n-C18:0) (periplasm), no gene assigned.
- H2O + Phosphatidylglycerol (dioctadec-11-enoyl, n-C18:1) => 2-Acyl-sn-glycero-3-phosphoglycerol (n-C18:1) + H+ + Octadecenoate (n-C18:1) in the periplasm. Phospholipase A1 (phosphatidylglycerol, n-C18:1) (periplasm), no gene assigned.
- H2O + 1,2-didodecanoyl-sn-glycerol 3-phosphate => 1-dodecanoyl-sn-glycerol 3-phosphate + Dodecanoate (n-C12:0) + H+ in the periplasm. Phospholipase A2 (phosphatidate, n-C12:0) (periplasm) (EC 3.1.1.4), no gene assigned.
- 1-dodecanoyl-sn-glycerol 3-phosphate + H2O => Dodecanoate (n-C12:0) + Glycerol 3-phosphate + H+ in the periplasm. Lysophospholipase L1 (2-acylglycerophosphotidate, n-C12:0) (periplasm) (EC 3.1.1.5), no gene assigned.
- H2O + 1,2-ditetradecanoyl-sn-glycerol 3-phosphate => 1-tetradecanoyl-sn-glycerol 3-phosphate + H+ + Tetradecanoate (n-C14:0) in the periplasm. Phospholipase A2 (phosphatidate, n-C14:0) (periplasm) (EC 3.1.1.4), no gene assigned.
- 1-tetradecanoyl-sn-glycerol 3-phosphate + H2O => Glycerol 3-phosphate + H+ + Tetradecanoate (n-C14:0) in the periplasm. Lysophospholipase L1 (2-acylglycerophosphotidate, n-C14:0) (periplasm) (EC 3.1.1.5), no gene assigned.
- H2O + 1,2-ditetradec-7-enoyl-sn-glycerol 3-phosphate => 1-tetradec-7-enoyl-sn-glycerol 3-phosphate + H+ + Tetradecenoate (n-C14:1) in the periplasm. Phospholipase A2 (phosphatidate, n-C14:1) (periplasm) (EC 3.1.1.4), no gene assigned.
- 1-tetradec-7-enoyl-sn-glycerol 3-phosphate + H2O => Glycerol 3-phosphate + H+ + Tetradecenoate (n-C14:1) in the periplasm. Lysophospholipase L1 (2-acylglycerophosphotidate, n-C14:1) (periplasm) (EC 3.1.1.5), no gene assigned.
- H2O + 1,2-dioctadecanoyl-sn-glycerol 3-phosphate => 1-octadecanoyl-sn-glycerol 3-phosphate + H+ + Octadecanoate (n-C18:0) in the periplasm. Phospholipase A2 (phosphatidate, n-C18:0) (periplasm) (EC 3.1.1.4), no gene assigned.
- 1-octadecanoyl-sn-glycerol 3-phosphate + H2O => Glycerol 3-phosphate + H+ + Octadecanoate (n-C18:0) in the periplasm. Lysophospholipase L1 (2-acylglycerophosphotidate, n-C18:0) (periplasm) (EC 3.1.1.5), no gene assigned.
- H2O + Phosphatidylethanolamine (dioctadec-11-enoyl, n-C18:1) => 1-Acyl-sn-glycero-3-phosphoethanolamine (n-C18:1) + H+ + Octadecenoate (n-C18:1) in the periplasm. Phospholipase A2 (phosphatidylethanolamine, n-C18:1) (periplasm), no gene assigned.
- 1-Acyl-sn-glycero-3-phosphoethanolamine (n-C18:1) + H2O => Sn-Glycero-3-phosphoethanolamine + H+ + Octadecenoate (n-C18:1) in the periplasm. Lysophospholipase L1 (2-acylglycerophosphoethanolamine, n-C18:1) (periplasm), no gene assigned.
- 5 H+ + 3 NADH + Sulfite => 3 H2O + Hydrogen sulfide + 3 NAD+ in the cytosol. Sulfite reductase, no gene assigned.

Genes: WP_091620432.1, WP_091629591.1, WP_091621053.1, WP_091630395.1, WP_091630924.1, WP_091628878.1, WP_091634992.1, WP_091628270.1, WP_091620720.1, WP_091620906.1, WP_091621115.1, WP_091628834.1, WP_091632027.1, WP_091634952.1, WP_091625741.1, WP_091630925.1, WP_091628527.1, WP_091620636.1, WP_091630878.1, WP_091635058.1, WP_091627926.1

Subsystem: Glycerophospholipid metabolism